Riboflavin biosynthesis in Paenibacillus apii

Class: Cofactor biosynthesis. Proteins placed by automatic annotation (unreviewed entries).

Sub-pathway: 2-hydroxy-3-oxobutyl phosphate from D-ribulose 5-phosphate
Step 1 of 1: 3,4-dihydroxy-2-butanone-4-phosphate synthase (EC 4.1.99.12); GTP cyclohydrolase II (EC 3.5.4.25). Genes: ribBA (G5B47_03825, A0A6M1PE46)
  D-ribulose 5-phosphate = (2S)-2-hydroxy-3-oxobutyl phosphate + formate + H(+) [RHEA:18457]
  GTP + 4 H2O = 2,5-diamino-6-hydroxy-4-(5-phosphoribosylamino)-pyrimidine + formate + 2 phosphate + 3 H(+) [RHEA:23704]

Sub-pathway: 5-amino-6-(D-ribitylamino)uracil from GTP
Step 1 of 4: GTP cyclohydrolase II (EC 3.5.4.25). Genes: G5B47_00515 (A0A6M1PCL8)
  GTP + 4 H2O = 2,5-diamino-6-hydroxy-4-(5-phosphoribosylamino)-pyrimidine + formate + 2 phosphate + 3 H(+) [RHEA:23704]
Step 2 of 4: diaminohydroxyphosphoribosylaminopyrimidine deaminase (EC 3.5.4.26); 5-amino-6-(5-phosphoribosylamino)uracil reductase (EC 1.1.1.193). Genes: ribD (G5B47_03835, A0A6M1PDX2)
  2,5-diamino-6-hydroxy-4-(5-phosphoribosylamino)-pyrimidine + H2O + H(+) = 5-amino-6-(5-phospho-D-ribosylamino)uracil + NH4(+) [RHEA:21868]
  5-amino-6-(5-phospho-D-ribitylamino)uracil + NADP(+) = 5-amino-6-(5-phospho-D-ribosylamino)uracil + NADPH + H(+) [RHEA:17845]

Sub-pathway: riboflavin from 2-hydroxy-3-oxobutyl phosphate and 5-amino-6-(D-ribitylamino)uracil
Step 1 of 2: 6,7-dimethyl-8-ribityllumazine synthase (EC 2.5.1.78). Genes: ribH (G5B47_03820, A0A6M1PED8)
  (2S)-2-hydroxy-3-oxobutyl phosphate + 5-amino-6-(D-ribitylamino)uracil = 6,7-dimethyl-8-(1-D-ribityl)lumazine + phosphate + 2 H2O + H(+) [RHEA:26152]
